Organism: Drosophila persimilis. Proteins placed by automatic annotation (unreviewed entries).

Sub-pathway: L-homocysteine from S-adenosyl-L-homocysteine
Step 1 of 1: adenosylhomocysteinase (EC 3.13.2.1). Genes: Dper\GL23551 (Dper_GL23551, B4G2T2), Dper\GL14580 (Dper_GL14580, B4GVX7)
  S-adenosyl-L-homocysteine + H2O = L-homocysteine + adenosine [RHEA:21708]

Pathway: L-homocysteine biosynthesis (amino-acid biosynthesis) in Drosophila persimilis.
